AGORA2 Providencia stuartii MRSN 2154: Aminobenzoate degradation
Organism: Providencia stuartii MRSN 2154
7 reactions and 9 genes.
Reactions are grouped by the subsystem they have in other AGORA2 strains.

1. 4 Hydroxybenzaldehyde NADP oxidoreductase
   4-Hydroxybenzaldehyde (iJN746) + H2O + NADP+ → 4-hydroxybenzoate + 2 H+ + NADPH  (cytoplasm)
   Genes: epd [WP_004927255.1]

2. 4 hydroxybenzoate carboxy lyase phenol forming
   4-hydroxybenzoate + H+ ⇌ CO2 + Phenol  (cytoplasm)
   Genes: asd [WP_004915608.1] or S70_RS11655

3. 4-Nitrophenyl phosphate phosphohydrolase, EC 3.1.3.1, 3.1.3.2, 3.1.3.41
   4-nitrophenyl phosphate(2-) + H2O → H+ + phosphate + 4-Hydroxynitrobenzene, p-Nitrophenol  (cytoplasm)
   Genes: phoA [WP_014656836.1] or S70_RS07370 or VQ573_RS02665 [WP_004924695.1]

4. ATP:anthranilate N-adenylyltransferase
   anthranilate + ATP ⇌ N-Adenylylanthranilate + Diphosphate  (cytoplasm)
   Genes: S70_RS14700

5. 4-aminobenzoate,NADPH:oxygen oxidoreductase (1-hydroxylating, decarboxylating)
   4-Aminobenzoate + 2 H+ + NADPH + O2 → 4-Aminophenol + CO2 + H2O + NADP+  (cytoplasm)
   Genes: S70_RS06370

6. 4-aminobenzoate,NADH:oxygen oxidoreductase (1-hydroxylating, decarboxylating)
   4-Aminobenzoate + 2 H+ + NADH + O2 → 4-Aminophenol + CO2 + H2O + NAD+  (cytoplasm)
   Genes: S70_RS06370

7. Acylamide aminohydrolase, EC 3.5.1.4
   Benzamide + H2O → benzoate + Ammonium  (cytoplasm)
   Genes: S70_RS17355

Genes: epd, asd, S70_RS11655, phoA, S70_RS07370, VQ573_RS02665, S70_RS14700, S70_RS06370, S70_RS17355